MAPK signaling pathway - fly - Hermetia illucens (black soldier fly)
KEGG pathway his04013
Organism: Hermetia illucens (black soldier fly) (Eukaryotes > Animals > Insects > Diptera)
Genes are placed on KEGG's reference pathway by orthology. The organism may not use every step.
Class: Environmental Information Processing > Signal transduction

## Interactions and regulation (reference wiring, genes placed by orthology)
* kek1 inhibits Egfr.
* Egfr activates Shc and dos.
* Shc activates Sos.
* Sos activates Ras85D.
* Ras85D activates 119656159 [BRAF].
* 119656159 [BRAF] binds 14-3-3zeta.
* 119656159 [BRAF] phosphorylates Dsor1.
* Dsor1 phosphorylates 119651744 [ERK].
* 119651744 [ERK] inhibits gro/119653689 [GRO] and aop by phosphorylation.
* gro/119653689 [GRO] represses expression of tll/119658288 [NR2E1] and hkb.
* aop represses expression of 119658283 [LZ].
* vap inhibits Ras85D.
* boss inhibits sev.
* sev activates drk, dos and csw.
* drk activates dos and Sos.
* csw activates drk and dos.
* RasGAP1 inhibits Ras85D.
* mts dephosphorylates ksr and 119656159 [BRAF].
* ksr binds 14-3-3zeta.
* cnk activates 119656159 [BRAF].
* cnk binds ave.
* msk activates 119651744 [ERK].
* edl inhibits aop.
* emb inhibits aop.
* sina binds ebi.
* sina activates eff.
* eff inhibits ttk by ubiquitination.
* ttk represses expression of 119658283 [LZ].
* Src64B phosphorylates Dok.
* Dok activates Shark.
* Shark acts indirectly on msn.
* msn phosphorylates slpr and Tak1.
* msn binds Traf6.
* Traf6 binds Tak1.
* Tak1 phosphorylates 119653405 [MAP2K7] and Mkk4.
* Mkk4 phosphorylates bsk.
* bsk phosphorylates Jra.
* bsk inhibits aop by phosphorylation.
* aop represses expression of dpp, chic and puc.
* puc inhibits bsk by dephosphorylation.
* 119653405 [MAP2K7] phosphorylates bsk.
* slpr phosphorylates 119653405 [MAP2K7].
* Btk29A phosphorylates Dok.
* raw inhibits Jra.
* Jra induces expression of dpp, chic and puc.
* egr activates wgn.
* wgn activates Traf6.
* Mtl/RhoL/Rac1 activates msn and slpr.
* alph inhibits slpr and Tak1 by dephosphorylation.
* Cka binds bsk, 119653405 [MAP2K7] and Jra.
* CYLD activates Traf6.
* Mekk1 phosphorylates lic.
* lic phosphorylates 119651179 [P38].
* 119651179 [P38] phosphorylates Mef2.
* 119651179 [P38] indirectly induces expression of bi.
* Mef2 induces expression of Sod2.
* Ask1 phosphorylates lic.
* Tak1 phosphorylates lic.
* slpr phosphorylates lic.
* dpp activates tkv.
* tkv acts indirectly on 119651179 [P38].

## Genes
* tsl (119652381): torso-like protein [K12377]
* aos (119648214): protein giant-lens [K02104]
* Egfr (119646962): epidermal growth factor receptor isoform X1 [K04361; EC 2.7.10.1]
* kek1 (119657186): uncharacterized protein LOC119657186 isoform X1 [K20230]
* boss (119660190): protein bride of sevenless [K04623]
* sev (119656784): protein sevenless isoform X1 [K05088; EC 2.7.10.1]
* Shc (119655176): SHC-transforming protein 4 [K06279]
* drk (119656261): growth factor receptor-bound protein 2 [K04364]
* dos (119648678): protein daughter of sevenless [K20231]
* csw (119655722): tyrosine-protein phosphatase corkscrew [K07293; EC 3.1.3.48]
* Sos (119651115): protein son of sevenless [K03099]
* Ras85D (119658733): ras-like protein 1 [K07827]
* vap (119653896): ras GTPase-activating protein 1 isoform X1 [K04352]
* RasGAP1 (119647889): GTPase-activating protein isoform X1 [K12380]
* 119656159: raf homolog serine/threonine-protein kinase Raf isoform X1 [K04365; EC 2.7.11.1]
* 14-3-3zeta (119660127): 14-3-3 protein zeta isoform X1 [K16197]
* mts (119647299): serine/threonine-protein phosphatase PP2A [K04382; EC 3.1.3.16]
* cnk (119650469): uncharacterized protein LOC119650469 [K17536]
* ave (119655351): protein aveugle [K28209]
* ksr (119660410): kinase suppressor of Ras 2 [K18529; EC 2.7.11.1]
* Dsor1 (119654220): dual specificity mitogen-activated protein kinase kinase dSOR1 isoform X1 [K04368; EC 2.7.12.2]
* 119651744: mitogen-activated protein kinase ERK-A isoform X1 [K04371; EC 2.7.11.24]
* msk (119648107): importin-7 [K20223]
* tll (119658159): LOW QUALITY PROTEIN: protein tailless [K08545]
* 119658288: protein tailless-like [K08545]
* 119653689: protein groucho-like [K04497]
* gro (119659152): protein groucho isoform X1 [K04497]
* hkb (119652046): Krueppel-like factor 2 [K12379]
* aop (119647972): ets DNA-binding protein pokkuri [K03211]
* edl (119646505): uncharacterized protein LOC119646505 [K20232]
* emb (119650575): exportin-1 [K14290]
* ttk (119660257): protein tramtrack, alpha isoform isoform X1 [K09237]
* sina (119648801): E3 ubiquitin-protein ligase sina [K04506; EC 2.3.2.27]
* ebi (119661320): F-box-like/WD repeat-containing protein TBL1XR1 [K04508]
* eff (119661723): ubiquitin-conjugating enzyme E2-17 kDa [K06689; EC 2.3.2.23]
* 119658283: protein lozenge isoform X1 [K20214]
* egr (119659396): protein eiger isoform X1 [K16678]
* wgn (119658362): tumor necrosis factor receptor superfamily member wengen [K16679]
* Dok (119658446): uncharacterized protein LOC119658446 [K20234]
* Src64B (119650022): tyrosine-protein kinase Src64B [K05704; EC 2.7.10.2]
* Btk29A (119654364): tyrosine-protein kinase Btk29A isoform X1 [K07364; EC 2.7.10.2]
* Shark (119654485): tyrosine-protein kinase Shark isoform X1 [K17512; EC 2.7.10.2]
* msn (119648307): serine/threonine-protein kinase mig-15 isoform X1 [K08840; EC 2.7.11.1]
* Mtl (119657161): ras-related C3 botulinum toxin substrate 1 [K04392]
* RhoL (119658783): ras-like GTP-binding protein RhoL isoform X1 [K04392]
* Rac1 (119660837): ras-related protein Rac1 [K04392]
* Traf6 (119654244): TNF receptor-associated factor 6 [K03175; EC 2.3.2.27]
* CYLD (119651329): uncharacterized protein LOC119651329 isoform X1 [K08601; EC 3.4.19.12]
* slpr (119653408): mitogen-activated protein kinase kinase kinase 11 isoform X1 [K04417; EC 2.7.11.25]
* Tak1 (119657657): mitogen-activated protein kinase kinase kinase 7 [K04427; EC 2.7.11.25]
* alph (119653209): protein phosphatase 1B isoform X1 [K04461; EC 3.1.3.16]
* 119653405: dual specificity mitogen-activated protein kinase kinase hemipterous-like [K04431; EC 2.7.12.2]
* Mkk4 (119659342): dual specificity mitogen-activated protein kinase kinase 2 [K04430; EC 2.7.12.2]
* bsk (119647241): stress-activated protein kinase JNK isoform X1 [K04440; EC 2.7.11.24]
* Cka (119661440): striatin-3 [K17608]
* Jra (119646883): transcription factor AP-1 isoform X1 [K04448]
* raw (119653148): uncharacterized protein LOC119653148 isoform X1 [K20235]
* dpp (119647212): protein decapentaplegic isoform X1 [K04662]
* chic (119653215): profilin [K05759]
* puc (119650872): dual specificity protein phosphatase 10 [K20216; EC 3.1.3.16, 3.1.3.48]
* tkv (119650837): bone morphogenetic protein receptor type-1B isoform X1 [K13578; EC 2.7.11.30]
* Mekk1 (119657285): mitogen-activated protein kinase kinase kinase 4 isoform X1 [K04428; EC 2.7.11.25]
* Ask1 (119649648): mitogen-activated protein kinase kinase kinase 15 isoform X1 [K04426; EC 2.7.11.25]
* lic (119657587): dual specificity mitogen-activated protein kinase kinase 3 [K04432; EC 2.7.12.2]
* 119651179: mitogen-activated protein kinase p38b-like isoform X1 [K04441; EC 2.7.11.24]
* Duox (119652329): dual oxidase [K13411; EC 1.6.3.1, 1.11.1.-]
* bi (119654449): optomotor-blind protein isoform X1 [K10176]
* Mef2 (119646894): myocyte-specific enhancer factor 2 isoform X1 [K09260]
* Sod2 (119655657): superoxide dismutase [Mn], mitochondrial [K04564; EC 1.15.1.1]
